# Indole alkaloid biosynthesis - Arachis duranensis
KEGG pathway adu00901
Organism: Arachis duranensis (Eukaryotes > Plants > Eudicots > Pea family)
Derived from the reference map by orthology, which does not show that the pathway is active here.
Only part of this genome's gene assignments is listed here.
Class: Metabolism > Biosynthesis of other secondary metabolites

## Reactions
* L-Tryptophan => Tryptamine. L-Tryptophan <=> Tryptamine + CO2 (R00685, EC 4.1.1.105, 4.1.1.28). Catalysed by aromatic-L-amino-acid/L-tryptophan decarboxylase: 107472983, 107478509, 107491713.
